Carbohydrate-active enzymes of one genome, by CAZy family (locus or protein name [GenBank protein]).
Glycoside Hydrolases (GH) in 17 proteins; GlycosylTransferases (GT) in 13 proteins; Carbohydrate Esterases (CE) in 2 proteins; Carbohydrate-Binding Modules (CBM) in 3 proteins

GH3 (1): L103DPR2_02419 (NagZ) [ALK92801.1]
GH13 (7): L103DPR2_00082 [ALK90496.1]; L103DPR2_00072 (AmyB) [ALK90486.1]; L103DPR2_00078 (Mall_1) [ALK90492.1]; L103DPR2_02701 (AmS) [ALK93079.1]; L103DPR2_00080 (Mall_2) [ALK90494.1]; L103DPR2_01962 (AglB) [ALK92357.1]; L103DPR2_00073 [ALK90487.1]
GH23 (4): L103DPR2_02783 (Slt_2) [ALK93161.1]; L103DPR2_00786 (Mltc_2) [ALK91192.1]; L103DPR2_00135 (Mltc_1) (fragment) [ALK90549.1]; L103DPR2_02221 (Slt_1) (fragment) [ALK92606.1]
GH23+CBM50 (1): L103DPR2_01540 (MltD) [ALK91941.1]
GH102 (1): L103DPR2_00297 (MltA) [ALK90711.1]
GH103 (1): L103DPR2_01444 (MltB) [ALK91845.1]
GHnc (1): L103DPR2_01784 [ALK92182.1]
GT2 (2): L103DPR2_00012 [ALK90436.1]; L103DPR2_00417 (SunS) [ALK90830.1]
GT2+GT2 (1): L103DPR2_00009 [ALK90433.1]
GT4 (1): L103DPR2_01077 (MgtA) [ALK91481.1]
GT19 (1): L103DPR2_02045 (LpxB) [ALK92439.1]
GT28 (1): L103DPR2_02752 (MurG) [ALK93130.1]
GT30 (1): L103DPR2_01289 (WaaA) [ALK91691.1]
GT51 (2): L103DPR2_00709 (MrcA) [ALK91116.1]; L103DPR2_02743 (PbpF) [ALK93121.1]
GT104 (1): L103DPR2_02131 [ALK92521.1]
GT119 (2): L103DPR2_02753 (FtsW) [ALK93131.1]; L103DPR2_02739 (MrdB) [ALK93117.1]
GT121 (1): L103DPR2_00013 [ALK90437.1]
CE4 (1): L103DPR2_01153 (PgdA) [ALK91555.1]
CE11 (1): L103DPR2_02746 (LpxC) [ALK93124.1]
CBM48+GH13 (1): L103DPR2_00074 (PulA) [ALK90488.1]
CBM50 (1): L103DPR2_02116 (NlpD) [ALK92508.1]

The entry described above is Limnohabitans sp. 103DPR2.